Organism: Intestinimonas butyriciproducens AF211, genome GCF_001454945.1 (Clostridia); 5 of 46 orthologous groups of one pathway present.

- Cas3, CRISPR-Cas type I system-associated endonuclease/helicase Cas3 (COG1203): IB211_RS14535 (WP_058118517.1, 796 aa)
- Cas2, CRISPR/Cas system-associated endoribonuclease Cas2 (COG1343): IB211_RS14505 (WP_033116942.1, 96 aa)
- Cas1, CRISPR-Cas system-associated integrase Cas1 (COG1518): IB211_RS14510 (WP_033116943.1, 343 aa)
- Cas7, CRISPR-Cas system type I effector complex subunit Cas7,  RAMP superfamily (COG3649): IB211_RS14520 (WP_033116945.1, 283 aa)
- Cas8c, CRISPR-Cas system type I-C effector complex large subunit Cas8c (COG5941): IB211_RS14525 (WP_058118515.1, 588 aa)
Not found in this genome: Csm5 (COG1332), Cmr4 (COG1336), Csm3 (COG1337), Cas10 (COG1353), Cmr1 (COG1367), Csm2 (COG1421), Cas4 (COG1468), Csx1 (COG1517), Csm4 (COG1567), Cas6 (COG1583), Cmr6 (COG1604), Cas5 (COG1688), Cmr3 (COG1769), Cas7 (COG1857), Cas3 (COG2254), Cmr5 (COG3337), Csa3 (COG3415), Cas9 (COG3513), Csm6 (COG4006), Cas4 (COG4343), Cas6a (COG5551), Cas10d (COG5930), Cas12a (COG5931), Cas3f (COG5932), Cas5f (COG5933), Cas6e (COG5934), Cas6f (COG5935), Cas7f (COG5936), Cas8a4 (COG5937), Cas8b1 (COG5938), Cas8b2 (COG5939), Cas8b3 (COG5940), Cas8e (COG5942), Cas8f (COG5943), Cas8g1 (COG5944), Csb1gr7 (COG5945), Csb5gr5 (COG5946), Csc1gr5 (COG5947), Csc2gr7 (COG5948), Cse2gr11 (COG5949), Csx10gr5 (COG5950)

Pathway or system: CRISPR-Cas system.
